MapMan bin: Protein biosynthesis > organelle machinery > mitochondrial ribosome > large ribosomal subunit proteome > component mtRPL33
Species: Oryza sativa ssp. japonica
Database: MapMan bin assignment (PLAZA 5.0)
Identifier: 17.7.1.1.28
Parent bin: Protein biosynthesis > organelle machinery > mitochondrial ribosome > large ribosomal subunit proteome

Genes assigned to this bin (2):
- LOC9268261 (uncharacterized LOC9268261)
- Os05g0513500
